# Epstein-Barr virus infection - Camelus bactrianus (Bactrian camel)
KEGG pathway cbai05169
Organism: Camelus bactrianus (Bactrian camel) (Eukaryotes > Animals > Mammals > Artiodactyla)
Genes are placed on KEGG's reference pathway by orthology. The organism may not use every step.
Class: Human Diseases > Infectious disease: viral

Epstein-Barr virus (EBV) is a gamma-herpes virus that widely infects human populations predominantly at an early age but remains mostly asymptomatic. EBV has been linked to a wide spectrum of human malignancies, including nasopharyngeal carcinoma and other hematologic cancers, like Hodgkin's lymphoma, Burkitt's lymphoma (BL), B-cell immunoblastic lymphoma in HIV patients, and posttransplant-associated lymphoproliferative diseases.  EBV has the unique ability to establish life-long latent infection in primary human B lymphocytes. During latent infection, EBV expresses a small subset of genes, including 6 nuclear antigens (EBNA-1, -2, -3A, -3B, -3C, and -LP), 3 latent membrane proteins (LMP-1, -2A, and -2B), 2 small noncoding RNAs (EBER-1 and 2). On the basis of these latent gene expression, three different latency patterns associated with the types of cancers are recognized.

Interactions and regulation (reference wiring, genes placed by orthology):
- Key: -> activation, -| inhibition, => induced expression, =| repressed expression, --- binding, -+- dissociation, ..> indirect effect, -/- lost interaction, ... state change.
- TLR2 -> MYD88
- MYD88 -> IRAK4/IRAK1
- IRAK4/IRAK1 -> TAB1/TAB2
- NFKB1/RELA -+- NFKBIB/NFKBIA/NFKBIE
- NFKB1/RELA => TNF; IL6
- FAS -> FADD
- FADD -> CASP8
- CASP8 -> CASP3; BID
- BID -> BAX/BAK1
- BAX/BAK1 -> CYCS/105065989 [CYC] (indirect effect)
- CYCS/105065989 [CYC] -> APAF1
- APAF1 -> CASP9
- CASP9 -> CASP3
- EIF2AK2 -> FADD
- RIGI -> MAVS
- MAVS -> the complex of TRAF6 + MAP3K7 + TAB1/TAB2; TRAF3
- the complex of TRAF6 + MAP3K7 + TAB1/TAB2 -> CHUK/IKBKB/IKBKG (phosphorylation)
- CHUK/IKBKB/IKBKG phosphorylates NFKBIB/NFKBIA/NFKBIE
- TRAF3 -> the complex of TBK1 + IKBKE
- the complex of TBK1 + IKBKE -> IRF7; IRF3 (phosphorylation)
- IRF3 => 105061875 [IFNA] group (105061875 [IFNA], 105061876 [IFNA], 105061880 [IFNA], 105061913 [IFNA], 105082393 [IFNA]); IFNB1
- IRF7 => 105061875 [IFNA] group; IFNB1
- IFNB1 group (IFNB1, 105061875 [IFNA], 105061876 [IFNA], 105061880 [IFNA], 105061913 [IFNA], 105082393 [IFNA]) -> IFNAR1/IFNAR2
- IFNAR1/IFNAR2 -> JAK1; TYK2
- JAK1 -> the complex of STAT1 + STAT2 + IRF9
- the complex of STAT1 + STAT2 + IRF9 => EIF2AK2; OAS1/105082455 [OAS]; IRF7; CXCL10; ISG15
- TYK2 -> the complex of STAT1 + STAT2 + IRF9
- the complex of TAP1/TAP2 + TAPBP --- the complex of PDIA3 + CALR
- the complex of PDIA3 + CALR --- 105061640 [MHC1] group (105061640 [MHC1], 105065248 [MHC1], 105074080 [MHC1], 105074082 [MHC1], 105074083 [MHC1], 105074084 [MHC1], 105074117 [MHC1])
- 105061640 [MHC1] group --- B2M
- the complex of SIN3A + SAP30L/SAP30 + CIRSR + NCOR2 + HDAC1/HDAC2 -| RBPJL/RBPJ
- RBPJL/RBPJ => CR2; HES1; FCER2; RUNX3; MYC
- USP7 -> TP53
- TP53 => CDKN1A; GADD45G/GADD45A/GADD45B; BAX; BAK1; DDB2; POLK
- TRAF3/TRAF5 -> PIK3CA group (PIK3CA, PIK3CB, PIK3CD, PIK3R1, PIK3R3, PIK3R2); MAP3K14 (indirect effect)
- MAP3K14 -> CHUK (phosphorylation)
- CHUK -> RELB/NFKB2 (phosphorylation)
- RELB/NFKB2 => FCER2; ENTPD3/ENTPD8/ENTPD1; CD40; CD44; ITGAL; CD58; ICAM1; VIM; TNFAIP3; BCL2
- PIK3CA group -> Phosphatidylinositol-3,4,5-trisphosphate
- Phosphatidylinositol-3,4,5-trisphosphate -> AKT2/AKT1/AKT3
- NFKB1/RELA => FCER2; ENTPD3/ENTPD8/ENTPD1; CD40; CD44; ITGAL; CD58; ICAM1; VIM; TNFAIP3; BCL2
- MDM2 -| TP53 (ubiquitination)
- TRADD -> MAP3K14 (indirect effect)
- TRADD -> the complex of TRAF6 + TAB1/TAB2 + MAP3K7; the complex of TRAF2 + RIPK1
- the complex of TRAF2 + RIPK1 -> MAP2K3/MAP2K6
- MAP2K3/MAP2K6 -> MAPK13 group (MAPK13, MAPK14, MAPK12, MAPK11) (phosphorylation)
- MAPK13 group -> JUN (phosphorylation)
- JUN => FCER2; ENTPD3/ENTPD8/ENTPD1; CD40; CD44; ITGAL; CD58; ICAM1; VIM; TNFAIP3; BCL2
- MAP3K7 -> CHUK/IKBKB/IKBKG; MAP2K4/MAP2K7 (phosphorylation)
- MAP2K4/MAP2K7 -> MAPK9/MAPK8/MAPK10 (phosphorylation)
- MAPK9/MAPK8/MAPK10 -> JUN (phosphorylation)
- NEDD4 -| LYN; 105080508 [SYK] (ubiquitination)
- 105080508 [SYK] -> PIK3CA group
- PIK3CA group -> RAC1
- LYN -> PIK3CA group
- JAK3 -> the complex of STAT1 + STAT3
- SKP2 -| CDKN1B (ubiquitination)
- CDKN1B -| the complex of CDK4/CDK6 + CCND1/CCND2/CCND3; the complex of CDK2 + CCNA1 group (CCNA1, CCNA2, CCNE1, CCNE2)
- the complex of CDK2 + CCNA1 group phosphorylates RB1
- RB1 -+- E2F1/E2F2/E2F3
- the complex of CDK4/CDK6 + CCND1/CCND2/CCND3 phosphorylates RB1
- CDKN1A -| the complex of CDK4/CDK6 + CCND1/CCND2/CCND3; the complex of CDK2 + CCNA1 group
- SKP2 -> RB1 (ubiquitination)
- LYN -> the complex of BTK + BLNK
- LYN -> LYN (indirect effect)
- the complex of BTK + BLNK -> PLCG2
- PLCG2 -> D-myo-Inositol 1,4,5-trisphosphate
- 105080508 [SYK] -> the complex of BTK + BLNK
- 105080508 [SYK] -> 105080508 [SYK] (indirect effect)

Genes:
- PIK3CA (105063312): LOW QUALITY PROTEIN: phosphatidylinositol 4,5-bisphosphate 3-kinase catalytic subunit alpha isoform [K00922; EC 2.7.1.153]
- PIK3CB (105066839): LOW QUALITY PROTEIN: phosphatidylinositol 4,5-bisphosphate 3-kinase catalytic subunit beta isoform [K00922; EC 2.7.1.153]
- PIK3CD (105071167): LOW QUALITY PROTEIN: phosphatidylinositol 4,5-bisphosphate 3-kinase catalytic subunit delta isoform [K00922; EC 2.7.1.153]
- ENTPD3 (105061756): ectonucleoside triphosphate diphosphohydrolase 3 [K01510; EC 3.6.1.5]
- ENTPD8 (105073387): ectonucleoside triphosphate diphosphohydrolase 8 [K01510; EC 3.6.1.5]
- ENTPD1 (105081802): ectonucleoside triphosphate diphosphohydrolase 1 isoform X1 [K01510; EC 3.6.1.5]
- APAF1 (105075026): apoptotic protease-activating factor 1 [K02084]
- CDK4 (105062140): cyclin-dependent kinase 4 [K02089; EC 2.7.11.22]
- CDK6 (105083000): cyclin-dependent kinase 6 [K02091; EC 2.7.11.22]
- BAX (105062612): apoptosis regulator BAX isoform X1 [K02159]
- BCL2 (105073903): LOW QUALITY PROTEIN: apoptosis regulator Bcl-2 [K02161]
- CASP3 (105067685): caspase-3 [K02187; EC 3.4.22.56]
- CDK2 (105075910): cyclin-dependent kinase 2 isoform X1 [K02206; EC 2.7.11.22]
- FADD (105070436): FAS-associated death domain protein [K02373]
- NFKB1 (105067913): nuclear factor NF-kappa-B p105 subunit isoform X1 [K02580]
- NFKBIB (105062826): NF-kappa-B inhibitor beta [K02581]
- PIK3R1 (105064416): phosphatidylinositol 3-kinase regulatory subunit alpha [K02649]
- PIK3R3 (105065663): phosphatidylinositol 3-kinase regulatory subunit gamma [K02649]
- PIK3R2 (105082679): phosphatidylinositol 3-kinase regulatory subunit beta [K02649]
- RIPK1 (105079771): receptor-interacting serine/threonine-protein kinase 1 isoform X1 [K02861; EC 2.7.11.1]
- PSMD2 (105063360): 26S proteasome non-ATPase regulatory subunit 2 [K03028]
- PSMD4 (105071719): 26S proteasome non-ATPase regulatory subunit 4 [K03029]
- PSMD14 (105081946): 26S proteasome non-ATPase regulatory subunit 14 [K03030]
- PSMD8 (105075594): 26S proteasome non-ATPase regulatory subunit 8 [K03031]
- PSMD1 (105069823): 26S proteasome non-ATPase regulatory subunit 1 [K03032]
- PSMD3 (105073251): 26S proteasome non-ATPase regulatory subunit 3 [K03033]
- PSMD12 (105063945): 26S proteasome non-ATPase regulatory subunit 12 [K03035]
- PSMD11 (105071608): 26S proteasome non-ATPase regulatory subunit 11 [K03036]
- PSMD6 (105066572): 26S proteasome non-ATPase regulatory subunit 6 [K03037]
- PSMD7 (105073378): LOW QUALITY PROTEIN: 26S proteasome non-ATPase regulatory subunit 7 [K03038]
- PSMD13 (105064442): 26S proteasome non-ATPase regulatory subunit 13 [K03039]
- PSMC2 (105062405): 26S protease regulatory subunit 7 [K03061]
- PSMC1 (105079855): 26S protease regulatory subunit 4 [K03062]
- PSMC4 (105062851): 26S protease regulatory subunit 6B [K03063]
- PSMC6 (105074579): 26S protease regulatory subunit 10B isoform X1 [K03064]
- PSMC3 (105076444): 26S protease regulatory subunit 6A [K03065]
- PSMC5 (105069781): 26S protease regulatory subunit 8 [K03066]
- TNF (105074074): tumor necrosis factor [K03156]
- CD40 (105071882): tumor necrosis factor receptor superfamily member 5 isoform X1 [K03160]
- TRADD (105074812): tumor necrosis factor receptor type 1-associated DEATH domain protein [K03171]
- TRAF2 (105068625): TNF receptor-associated factor 2 [K03173; EC 2.3.2.27]
- TRAF3 (105079948): TNF receptor-associated factor 3 isoform X1 [K03174]
- TRAF6 (105076500): TNF receptor-associated factor 6 [K03175; EC 2.3.2.27]
- POLK (105064372): DNA polymerase kappa [K03511; EC 2.7.7.7]
- SKP2 (105069411): S-phase kinase-associated protein 2 [K03875]
- CR2 (105075416): complement receptor type 2 isoform X1 [K04012]
- MYC (105082940): myc proto-oncogene protein [K04377]
- FAS (105081852): tumor necrosis factor receptor superfamily member 6 isoform X1 [K04390]
- RAC1 (105077365): ras-related C3 botulinum toxin substrate 1 [K04392]
- CASP8 (105082299): caspase-8 isoform X1 [K04398; EC 3.4.22.61]
- CASP9 (105070945): caspase-9 [K04399; EC 3.4.22.62]
- GADD45G (105065425): growth arrest and DNA damage-inducible protein GADD45 gamma [K04402]
- GADD45A (105075552): growth arrest and DNA damage-inducible protein GADD45 alpha [K04402]
- GADD45B (105078165): growth arrest and DNA damage-inducible protein GADD45 beta [K04402]
- TAB1 (105073104): TGF-beta-activated kinase 1 and MAP3K7-binding protein 1 [K04403]
- TAB2 (105077308): TGF-beta-activated kinase 1 and MAP3K7-binding protein 2 [K04404]
- MAP3K7 (105064109): mitogen-activated protein kinase kinase kinase 7 isoform X1 [K04427; EC 2.7.11.25]
- MAP2K4 (105077599): dual specificity mitogen-activated protein kinase kinase 4 [K04430; EC 2.7.12.2]
- MAP2K7 (105078286): dual specificity mitogen-activated protein kinase kinase 7 [K04431; EC 2.7.12.2]
- MAP2K3 (105084150): dual specificity mitogen-activated protein kinase kinase 3 [K04432; EC 2.7.12.2]
- MAP2K6 (105063918): dual specificity mitogen-activated protein kinase kinase 6 isoform X1 [K04433; EC 2.7.12.2]
- MAPK9 (105062001): mitogen-activated protein kinase 9 isoform X1 [K04440; EC 2.7.11.24]
- MAPK8 (105075609): mitogen-activated protein kinase 8 isoform X1 [K04440; EC 2.7.11.24]
- MAPK10 (105077723): mitogen-activated protein kinase 10 isoform X1 [K04440; EC 2.7.11.24]
- MAPK13 (105064175): mitogen-activated protein kinase 13 [K04441; EC 2.7.11.24]
- MAPK14 (105064176): mitogen-activated protein kinase 14 isoform X1 [K04441; EC 2.7.11.24]
- MAPK12 (105070806): mitogen-activated protein kinase 12 isoform X1 [K04441; EC 2.7.11.24]
- MAPK11 (105070807): mitogen-activated protein kinase 11 [K04441; EC 2.7.11.24]
- JUN (105071674): transcription factor AP-1 [K04448]
- TP53 (105077515): cellular tumor antigen p53 [K04451]
- AKT2 (105062855): RAC-beta serine/threonine-protein kinase [K04456; EC 2.7.11.1]
- AKT1 (105079975): RAC-alpha serine/threonine-protein kinase [K04456; EC 2.7.11.1]
- AKT3 (105083596): RAC-gamma serine/threonine-protein kinase [K04456; EC 2.7.11.1]
- MAP3K14 (105072525): mitogen-activated protein kinase kinase kinase 14 [K04466; EC 2.7.11.25]
- CHUK (105081887): inhibitor of nuclear factor kappa-B kinase subunit alpha [K04467; EC 2.7.11.10]
- NFKB2 (105081708): nuclear factor NF-kappa-B p100 subunit isoform X1 [K04469]
- CCND1 (105070367): G1/S-specific cyclin-D1 [K04503]
- STAT3 (105080116): signal transducer and activator of transcription 3 [K04692]
- IRF9 (105068803): interferon regulatory factor 9 isoform X1 [K04693]
- BID (105076073): BH3-interacting domain death agonist isoform X1 [K04726]
- MYD88 (105061728): myeloid differentiation primary response protein MyD88 isoform X1 [K04729]
- IRAK1 (105076069): interleukin-1 receptor-associated kinase 1 [K04730; EC 2.7.11.1]
- IRAK4 (105081383): interleukin-1 receptor-associated kinase 4 isoform X1 [K04733; EC 2.7.11.1]
- NFKBIA (105079152): NF-kappa-B inhibitor alpha [K04734]
- RELA (105070689): transcription factor p65 [K04735]
- IFNAR1 (105070234): interferon alpha/beta receptor 1 [K05130]
- IFNAR2 (105070236): interferon alpha/beta receptor 2 [K05131]
- IL6 (105079801): interleukin-6 [K05405]
- TBK1 (105081359): serine/threonine-protein kinase TBK1 isoform X1 [K05410; EC 2.7.11.10]
- IRF3 (105062642): interferon regulatory factor 3 [K05411]
- 105061875: interferon alpha [K05414]
- 105061876: interferon alpha [K05414]
- 105061880: interferon alpha [K05414]
- 105061913: interferon alpha [K05414]
- 105082393: interferon alpha [K05414]
- IFNB1 (105061881): interferon beta [K05415]
- TAP1 (105064241): antigen peptide transporter 1 [K05653; EC 7.4.2.14]
- TAP2 (105064243): antigen peptide transporter 2 [K05654; EC 7.4.2.14]
- ITGAL (105082804): integrin alpha-L isoform X1 [K05718]
- LYN (105081485): tyrosine-protein kinase Lyn [K05854; EC 2.7.10.2]
- 105080508: tyrosine-protein kinase SYK-like [K05855; EC 2.7.10.2]
- PLCG2 (105078942): 1-phosphatidylinositol 4,5-bisphosphate phosphodiesterase gamma-2 isoform X1 [K05859; EC 3.1.4.11]
- NFKBIE (105083826): NF-kappa-B inhibitor epsilon [K05872]
- RBPJL (105071908): recombining binding protein suppressor of hairless-like protein isoform X1 [K06053]
- RBPJ (105075281): LOW QUALITY PROTEIN: recombining binding protein suppressor of hairless [K06053]
- HES1 (105072364): transcription factor HES-1 [K06054]
- SNW1 (105063375): SNW domain-containing protein 1 [K06063]
- NCOR2 (105080711): LOW QUALITY PROTEIN: nuclear receptor corepressor 2 [K06065]
- CIRSR (105073446): CBF1 interacting corepressor [K06066]
- HDAC1 (105066765): histone deacetylase 1 [K06067; EC 3.5.1.98]
- HDAC2 (105077144): histone deacetylase 2 [K06067; EC 3.5.1.98]
- CD44 (105076509): CD44 antigen isoform X1 [K06256]
- CD3D (105067818): T-cell surface glycoprotein CD3 delta chain [K06450]
- CD3E (105067821): T-cell surface glycoprotein CD3 epsilon chain [K06451]
- CD3G (105067817): T-cell surface glycoprotein CD3 gamma chain isoform X1 [K06452]
- CD247 (105068057): T-cell surface glycoprotein CD3 zeta chain isoform X1 [K06453]
- CD19 (105082852): B-lymphocyte antigen CD19 [K06465]
- FCER2 (105078407): low affinity immunoglobulin epsilon Fc receptor [K06468]
- ICAM1 (105068375): intercellular adhesion molecule 1 [K06490]
- CD58 (105079458): lymphocyte function-associated antigen 3 [K06492]
- RB1 (105066145): retinoblastoma-associated protein [K06618]
- E2F3 (105061681): transcription factor E2F3 [K06620]
- CDKN1B (105062235): cyclin-dependent kinase inhibitor 1B [K06624]
- CDKN1A (105064166): cyclin-dependent kinase inhibitor 1 [K06625]
- CCNE1 (105064984): G1/S-specific cyclin-E1 [K06626]
- CCNE2 (105079607): G1/S-specific cyclin-E2 [K06626]
- CCNA1 (105066208): cyclin-A1 [K06627]
- CCNA2 (105067120): cyclin-A2 [K06627]
- MDM2 (105081337): E3 ubiquitin-protein ligase Mdm2 isoform X1 [K06643; EC 2.3.2.27]
- ADRM1 (105068481): proteasomal ubiquitin receptor ADRM1 [K06691]
- 105061640: putative HLA class I histocompatibility antigen, alpha chain H [K06751]
- 105065248: HLA class I histocompatibility antigen, Cw-8 alpha chain-like [K06751]
- 105074080: HLA class I histocompatibility antigen, alpha chain G-like isoform X1 [K06751]
- 105074082: patr class I histocompatibility antigen, A-2 alpha chain-like [K06751]
- 105074083: LOW QUALITY PROTEIN: histocompatibility antigen-related [K06751]
- 105074084: BOLA class I histocompatibility antigen, alpha chain BL3-7-like [K06751]
- 105074117: saoe class I histocompatibility antigen, A alpha chain-like isoform X1 [K06751]
- 105064235: MHC class II antigen [K06752]
- 105064238: MHC class II antigen [K06752]
- 105064239: MHC class II antigen [K06752]
- 105064245: MHC class II antigen [K06752]
- 105064246: MHC class II antigen [K06752]
- 105064247: MHC class II antigen [K06752]
- 105064248: MHC class II antigen [K06752]
- 105064249: MHC class II antigen [K06752]
- 105064250: MHC class II antigen [K06752]
- 105064272: MHC class II antigen [K06752]
- 105064273: MHC class II antigen [K06752]
- 105064275: MHC class II antigen [K06752]
- 105064276: MHC class II antigen [K06752]
- 105071695: MHC class II antigen [K06752]
- IKBKB (105071245): inhibitor of nuclear factor kappa-B kinase subunit beta [K07209; EC 2.7.11.10]
- IKBKG (105076053): NF-kappa-B essential modulator [K07210]
- IKBKG (105076396): inhibitor of nuclear factor kappa-B kinase subunit gamma [K07210]
- IKBKE (105075432): inhibitor of nuclear factor kappa-B kinase subunit epsilon [K07211; EC 2.7.11.10]
- BTK (105080742): tyrosine-protein kinase BTK [K07370; EC 2.7.10.2]
- BLNK (105081794): B-cell linker protein [K07371]
- VIM (105078366): vimentin [K07606]
- B2M (105076977): beta-2-microglobulin [K08055]
- PDIA3 (105076963): protein disulfide-isomerase A3 [K08056; EC 5.3.4.1]
- CALR (105068326): calreticulin [K08057]
- TAPBP (105064223): tapasin [K08058]
- 105065989: cytochrome c [K08738]
- CYCS (105079817): cytochrome c [K08738]
- RELB (105062716): transcription factor RelB [K09253]
- RUNX3 (105063497): runt-related transcription factor 3 [K09279]
- E2F2 (105071122): transcription factor E2F2 [K09389]
- IRF7 (105069905): interferon regulatory factor 7 [K09447]
- TRAF5 (105064517): TNF receptor-associated factor 5 [K09849]
- DDB2 (105076453): LOW QUALITY PROTEIN: DNA damage-binding protein 2 [K10140]
- CCND2 (105076506): G1/S-specific cyclin-D2 [K10151]
- CCND3 (105083774): G1/S-specific cyclin-D3 [K10152]
- TLR2 (105079727): toll-like receptor 2 isoform X1 [K10159]
- NEDD4 (105080477): E3 ubiquitin-protein ligase NEDD4 isoform X1 [K10591; EC 2.3.2.26]
- JAK1 (105064618): tyrosine-protein kinase JAK1 isoform X1 [K11217; EC 2.7.10.2]
- JAK3 (105082560): tyrosine-protein kinase JAK3 [K11218; EC 2.7.10.2]
- TYK2 (105068381): non-receptor tyrosine-protein kinase TYK2 [K11219; EC 2.7.10.2]
- STAT1 (105063982): signal transducer and activator of transcription 1-alpha/beta isoform X1 [K11220]
- STAT2 (105075886): signal transducer and activator of transcription 2 [K11221]
- SIN3A (105069174): paired amphipathic helix protein Sin3a [K11644]
- USP7 (105074103): ubiquitin carboxyl-terminal hydrolase 7 [K11838; EC 3.4.19.12]
- TNFAIP3 (105077436): tumor necrosis factor alpha-induced protein 3 [K11859; EC 3.4.19.12]
- ISG15 (105071342): ubiquitin cross-reactive protein [K12159]
- RIGI (105078736): probable ATP-dependent RNA helicase DDX58 [K12646; EC 5.6.2.6]
- MAVS (105083024): mitochondrial antiviral-signaling protein [K12648]
- CXCL10 (105080363): C-X-C motif chemokine 10 [K12671]
- BAK1 (105064215): bcl-2 homologous antagonist/killer isoform X1 [K14021]
- OAS1 (105080586): 2'-5'-oligoadenylate synthase 1 [K14216; EC 2.7.7.84]
- 105082455: 2'-5'-oligoadenylate synthase 1-like [K14216; EC 2.7.7.84]
- EIF2AK2 (105078966): interferon-induced, double-stranded RNA-activated protein kinase isoform X1 [K16195; EC 2.7.11.1]
- BCL2L11 (105072152): bcl-2-like protein 11 isoform X1 [K16341]
- E2F1 (105073627): transcription factor E2F1 [K17454]
- SAP30L (105080915): histone deacetylase complex subunit SAP30L [K19202]
- SAP30 (105083357): histone deacetylase complex subunit SAP30 [K19202]
- TAPBPL (105071107): tapasin-related protein isoform X1 [K28445]
